A/V-type ATP synthase in Acidiplasma sp.

Genome GCF_031201125.1 (Thermoplasmatota); 7 of 8 orthologous groups present.

- NtpA, Archaeal/vacuolar-type H+-ATPase catalytic subunit A/Vma1 (COG1155; EC 7.1.2.2): RE470_RS05570 (WP_048102048.1, 589 aa)
  ATP + H2O + 4 H(+)(in) = ADP + phosphate + 5 H(+)(out)
- NtpB, Archaeal/vacuolar-type H+-ATPase subunit B/Vma2 (COG1156; EC 7.1.2.2): RE470_RS05565 (WP_048102047.1, 461 aa)
  ATP + H2O + 4 H(+)(in) = ADP + phosphate + 5 H(+)(out)
- NtpI, Archaeal/vacuolar-type H+-ATPase subunit I/STV1 (COG1269; EC 7.1.2.2): RE470_RS05550 (WP_048102044.1, 641 aa)
  ATP + H2O + 4 H(+)(in) = ADP + phosphate + 5 H(+)(out)
- NtpE, Archaeal/vacuolar-type H+-ATPase subunit E/Vma4 (COG1390; EC 7.1.2.2): RE470_RS05585 (WP_048102051.1, 189 aa)
  ATP + H2O + 4 H(+)(in) = ADP + phosphate + 5 H(+)(out)
- NtpD, Archaeal/vacuolar-type H+-ATPase subunit D/Vma8 (COG1394; EC 7.1.2.2): RE470_RS05560 (WP_082180468.1, 209 aa)
  ATP + H2O + 4 H(+)(in) = ADP + phosphate + 5 H(+)(out)
- NtpF, Archaeal/vacuolar-type H+-ATPase subunit F/Vma7 (COG1436; EC 7.1.2.2): RE470_RS05575 (WP_048102049.1, 102 aa)
  ATP + H2O + 4 H(+)(in) = ADP + phosphate + 5 H(+)(out)
- NtpC, Archaeal/vacuolar-type H+-ATPase subunit C/Vma6 (COG1527; EC 7.1.2.2): RE470_RS05580 (WP_048102050.1, 349 aa)
  ATP + H2O + 4 H(+)(in) = ADP + phosphate + 5 H(+)(out)
Not found in this genome: NtpH (COG2811)
